Organism: Rattus norvegicus (translated from human by orthology)

Regulation collected from pathway and interaction resources:
Myc (Myc proto-oncogene protein) inhibits [this gene product] [SPIKE; PMID 17093053]
Signalling regulators without a cited paper, each acts on [this gene product]: A0A8J8XNH3, Src [PhosphoPoint]
A6HC66 induces transcription of [this gene product] [ExTRI, GEREDB, HTRI, HTRIdb, DoRothEA confidence D; PMID 19188659, 19637235]
A0A0G2JSI8 regulates transcription of [this gene product] [HTRIdb; PMID 20610535]

Target: Capg
Identifier: Q6AYC4
Protein name: Macrophage-capping protein